Amino acid metabolism > biosynthesis > shikimate family > tryptophan > anthranilate phosphoribosyltransferase
Cardamine hirsuta, MapMan bin assignment (PLAZA 5.0)

Identifier: 4.1.5.3.2
Parent bin: Amino acid metabolism > biosynthesis > shikimate family > tryptophan

Genes assigned to this bin (2):
- CARHR154460
- CARHR195080
